Pathway: One carbon pool by folate - Aequorivita sublithincola
KEGG pathway asl00670
Organism: Aequorivita sublithincola (Prokaryotes > Bacteria > Bacteroidota > Aequorivita)
Genes are placed on KEGG's reference pathway by orthology. The organism may not use every step.
Class: Metabolism > Metabolism of cofactors and vitamins

Methionine degradation (module M00035, complete in this genome):
Step 1: L-Methionine => S-Adenosyl-L-methionine. Orthophosphate + Diphosphate + S-Adenosyl-L-methionine <=> ATP + L-Methionine + H2O (R00177, EC 2.5.1.6). Catalysed by S-adenosylmethionine synthetase: Aeqsu_1830.
Step 2: S-Adenosyl-L-methionine => S-Adenosyl-L-homocysteine. S-Adenosyl-L-methionine + DNA cytosine <=> S-Adenosyl-L-homocysteine + 5-Methylcytosine in DNA (R04858, EC 2.1.1.37). Catalysed by DNA (cytosine-5)-methyltransferase 1: Aeqsu_0738, Aeqsu_2307.
Step 3: S-Adenosyl-L-homocysteine => L-Homocysteine. S-Adenosyl-L-homocysteine + H2O <=> Adenosine + L-Homocysteine (R00192, EC 3.13.2.1). Catalysed by adenosylhomocysteinase: Aeqsu_1389.
Step 4: L-Serine + L-Homocysteine => L-Cystathionine. L-Serine + L-Homocysteine <=> L-Cystathionine + H2O (R01290, EC 4.2.1.22). Catalysed by cystathionine beta-synthase: Aeqsu_1987, Aeqsu_2814.

C1-unit interconversion, prokaryotes (module M00140, partly present):
Step 1: Tetrahydrofolate <=> 5,10-Methylenetetrahydrofolate. 5,10-Methylenetetrahydrofolate + Glycine + H2O <=> Tetrahydrofolate + L-Serine (R00945, EC 2.1.2.1). Catalysed by glycine hydroxymethyltransferase: Aeqsu_2459.
Step 2: 5,10-Methylenetetrahydrofolate <=> 5,10-Methenyltetrahydrofolate. 5,10-Methylenetetrahydrofolate + NADP+ <=> 5,10-Methenyltetrahydrofolate + NADPH (R01220, EC 1.5.1.5). Catalysed by methylenetetrahydrofolate dehydrogenase (NADP+) / methenyltetrahydrofolate cyclohydrolase: Aeqsu_0595.
Step 3: 5,10-Methenyltetrahydrofolate <=> 10-Formyltetrahydrofolate. 5,10-Methenyltetrahydrofolate + H2O <=> 10-Formyltetrahydrofolate + H+ (R01655, EC 3.5.4.9). Catalysed by methylenetetrahydrofolate dehydrogenase (NADP+) / methenyltetrahydrofolate cyclohydrolase: Aeqsu_0595.
Step 4: 10-Formyltetrahydrofolate <=> Tetrahydrofolate. Reaction R00943. No gene is listed for this step.

Further reactions:
* 5-Methyltetrahydrofolate <=> Tetrahydrofolate. 5-Methyltetrahydrofolate + L-Homocysteine <=> Tetrahydrofolate + L-Methionine (R00946, EC 2.1.1.13). Catalysed by 5-methyltetrahydrofolate--homocysteine methyltransferase: Aeqsu_1838, Aeqsu_1840.
* Tetrahydrofolate <=> 5,10-Methylenetetrahydrofolate. [Protein]-S8-aminomethyldihydrolipoyllysine + Tetrahydrofolate <=> Dihydrolipoylprotein + 5,10-Methylenetetrahydrofolate + Ammonia (R04125, EC 2.1.2.10). Catalysed by glycine cleavage system T protein (aminomethyltransferase): Aeqsu_2191.
* 5,10-Methylenetetrahydrofolate <=> Dihydrofolate. dUMP + 5,10-Methylenetetrahydrofolate <=> Dihydrofolate + dTMP (R02101, EC 2.1.1.45). Catalysed by thymidylate synthase: Aeqsu_0711.
* Dihydrofolate <=> Tetrahydrofolate. Tetrahydrofolate + NAD+ <=> Dihydrofolate + NADH + H+ (R00936, EC 1.5.1.3). Catalysed by dihydrofolate reductase: Aeqsu_0718.
* Dihydrofolate <=> Tetrahydrofolate. Tetrahydrofolate + NADP+ <=> Dihydrofolate + NADPH + H+ (R00939, EC 1.5.1.3). Catalysed by dihydrofolate reductase: Aeqsu_0718.
* 5,10-Methylenetetrahydrofolate => 5-Methyltetrahydrofolate. 5-Methyltetrahydrofolate + NAD+ <=> 5,10-Methylenetetrahydrofolate + NADH + H+ (R07168, EC 1.5.1.54). Catalysed by methylenetetrahydrofolate reductase (NADH): Aeqsu_1841.
* 5,10-Methenyltetrahydrofolate => Folinic acid. Folinic acid <=> 5,10-Methenyltetrahydrofolate + H2O (R02300, EC 2.1.2.10). Catalysed by glycine cleavage system T protein (aminomethyltransferase): Aeqsu_2191.
* Folinic acid => 5,10-Methenyltetrahydrofolate. ATP + Folinic acid + H+ <=> ADP + Orthophosphate + 5,10-Methenyltetrahydrofolate (R02301, EC 6.3.3.2). Catalysed by 5-formyltetrahydrofolate cyclo-ligase: Aeqsu_1485.
* 5,10-Methenyltetrahydrofolate => Tetrahydrofolate. 5'-Phosphoribosylglycinamide + 5,10-Methenyltetrahydrofolate + H2O <=> 5'-Phosphoribosyl-N-formylglycinamide + Tetrahydrofolate (R04326, EC 2.1.2.2). Catalysed by phosphoribosylglycinamide formyltransferase 1: Aeqsu_1076.
* 10-Formyltetrahydrofolate <=> Tetrahydrofolate. 10-Formyltetrahydrofolate + 5'-Phosphoribosylglycinamide <=> Tetrahydrofolate + 5'-Phosphoribosyl-N-formylglycinamide (R04325, EC 2.1.2.2). Catalysed by phosphoribosylglycinamide formyltransferase 1: Aeqsu_1076.
* 10-Formyltetrahydrofolate <=> Tetrahydrofolate. 10-Formyltetrahydrofolate + 1-(5'-Phosphoribosyl)-5-amino-4-imidazolecarboxamide <=> Tetrahydrofolate + 1-(5'-Phosphoribosyl)-5-formamido-4-imidazolecarboxamide (R04560, EC 2.1.2.3). Catalysed by phosphoribosylaminoimidazolecarboxamide formyltransferase / IMP cyclohydrolase: Aeqsu_0558.
* Folate => Tetrahydrofolate. Tetrahydrofolate + 2 NAD+ <=> Folate + 2 NADH + 2 H+ (R00937, EC 1.5.1.3). Catalysed by dihydrofolate reductase: Aeqsu_0718.
* Folate => Tetrahydrofolate. Tetrahydrofolate + 2 NADP+ <=> Folate + 2 NADPH + 2 H+ (R00940, EC 1.5.1.3). Catalysed by dihydrofolate reductase: Aeqsu_0718.
* Folate <=> Dihydrofolate. Dihydrofolate + NAD+ <=> Folate + NADH + H+ (R02235, EC 1.5.1.3). Catalysed by dihydrofolate reductase: Aeqsu_0718.
* Folate <=> Dihydrofolate. Dihydrofolate + NADP+ <=> Folate + NADPH + H+ (R02236, EC 1.5.1.3). Catalysed by dihydrofolate reductase: Aeqsu_0718.

Other genes on the map:
* Aeqsu_1738: glycine dehydrogenase, decarboxylating [K00281; EC 1.4.4.2]
* Aeqsu_2621: dihydrolipoamide dehydrogenase [K00382; EC 1.8.1.4]
* Aeqsu_3053: dihydrolipoamide dehydrogenase [K00382; EC 1.8.1.4]
* Aeqsu_0885: glycine cleavage system H protein [K02437]

Modules complete in this genome:
* Methionine degradation (M00035)
* Glycine cleavage system (M00621)
